One subsystem of EMBL GEMs Desulfotomaculum copahuensis LMa1, a genome-scale metabolic model of Desulfotomaculum copahuensis LMa1: 3 reactions and 3 genes.
The model file names no subsystems; reactions are grouped by the subsystem or pathway that their identifiers have in BiGG, VMH, KEGG or MetaCyc, so a group may be only a fragment of its pathway.

1. HSDx, EC 1.1.1.3
   L-Homoserine + NAD+ <-> L-Aspartate 4-semialdehyde + H+ + NADH  (cytosol)
   Genes: WP_066666131.1

2. L-allo-Threonine Aldolase, EC 4.1.2.5
   L-Allo-threonine -> Acetaldehyde + Glycine  (cytosol)
   Genes: WP_066667703.1 or WP_066670903.1

3. Threonine aldolase, EC 4.1.2.5
   L-Threonine -> Acetaldehyde + Glycine  (cytosol)
   Genes: WP_066667703.1 or WP_066670903.1

Subsystem: Glycine, serine, alanine, and threonine metabolism